Glyoxylate and dicarboxylate metabolism - Pigmentibacter sp. JX0631
KEGG pathway pij00630
Organism: Pigmentibacter sp. JX0631 (Prokaryotes > Bacteria > Bdellovibrionota > Pigmentibacter)
Genes are placed on KEGG's reference pathway by orthology. The organism may not use every step.
Class: Metabolism > Carbohydrate metabolism

Glyoxylate cycle (module M00012, partly present):
1) Acetyl-CoA + Oxaloacetate <=> Citrate. Citrate + CoA <=> Acetyl-CoA + H2O + Oxaloacetate (R00351, EC 2.3.3.1). Catalysed by citrate synthase: QEJ31_02490, QEJ31_05445, QEJ31_07325.
2) Citrate <=> cis-Aconitate. Citrate <=> cis-Aconitate + H2O (R01325, EC 4.2.1.3). Catalysed by aconitate hydratase: QEJ31_08330.
3) cis-Aconitate <=> Isocitrate. Isocitrate <=> cis-Aconitate + H2O (R01900, EC 4.2.1.3). Catalysed by aconitate hydratase: QEJ31_08330.
4) Isocitrate => Glyoxylate. Reaction R00479. No gene is listed for this step.
5) Acetyl-CoA + Glyoxylate => (S)-Malate. Reaction R00472 or R00473 then R10612. No gene is listed for this step.
6) (S)-Malate <=> Oxaloacetate. (S)-Malate + NAD+ <=> Oxaloacetate + NADH + H+ (R00342, EC 1.1.1.37). Catalysed by malate dehydrogenase: QEJ31_12570.

Propanoyl-CoA metabolism, propanoyl-CoA => succinyl-CoA (module M00741, partly present):
1) Propanoyl-CoA => (S)-Methylmalonyl-CoA. ATP + Propanoyl-CoA + HCO3- <=> ADP + Orthophosphate + (S)-Methylmalonyl-CoA (R01859, EC 6.4.1.3). Catalysed by propionyl-CoA carboxylase beta subunit: QEJ31_05210.
2) (S)-Methylmalonyl-CoA => (R)-Methylmalonyl-CoA. (R)-Methylmalonyl-CoA <=> (S)-Methylmalonyl-CoA (R02765, EC 5.1.99.1). Catalysed by methylmalonyl-CoA/ethylmalonyl-CoA epimerase: mce (QEJ31_05190).
3) (R)-Methylmalonyl-CoA <=> Succinyl-CoA (R00833, EC 5.4.99.2). Catalysed by methylmalonyl-CoA mutase, N-terminal domain: QEJ31_06455; methylmalonyl-CoA mutase, C-terminal domain: QEJ31_05215.

Further reactions:
  Acetyl-CoA => Acetoacetyl-CoA. 2 Acetyl-CoA <=> CoA + Acetoacetyl-CoA (R00238, EC 2.3.1.9). Catalysed by acetyl-CoA C-acetyltransferase: QEJ31_11145, QEJ31_13600.
  (2S)-Ethylmalonyl-CoA <=> (2R)-Ethylmalonyl-CoA (R09979, EC 5.1.99.1). Catalysed by methylmalonyl-CoA/ethylmalonyl-CoA epimerase: mce.
  2-Phosphoglycolate => Glycolate. 2-Phosphoglycolate + H2O <=> Glycolate + Orthophosphate (R01334, EC 3.1.3.18). Catalysed by phosphoglycolate phosphatase: QEJ31_06890, QEJ31_09435, QEJ31_11630.
  Glycine => L-Serine. 5,10-Methylenetetrahydrofolate + Glycine + H2O <=> Tetrahydrofolate + L-Serine (R00945, EC 2.1.2.1). Catalysed by glycine hydroxymethyltransferase: glyA (QEJ31_10655).
  Hydroxypyruvate => D-Glycerate. D-Glycerate + NAD+ <=> Hydroxypyruvate + NADH + H+ (R01388, EC 1.1.1.26). Catalysed by glyoxylate reductase: QEJ31_10810.
  Glycine => Ammonia. Glycine + Tetrahydrofolate + NAD+ <=> 5,10-Methylenetetrahydrofolate + Ammonia + CO2 + NADH + H+ (R01221, EC 1.4.1.27). Catalysed by glycine cleavage system P protein (glycine dehydrogenase) subunit 1: gcvPA (QEJ31_06720); glycine cleavage system P protein (glycine dehydrogenase) subunit 2: gcvPB (QEJ31_06715); dihydrolipoyl dehydrogenase: lpdA (QEJ31_13660); glycine cleavage system T protein (aminomethyltransferase): gcvT (QEJ31_06730); glycine cleavage system H protein: gcvH (QEJ31_06725).
  D-Ribulose 1,5-bisphosphate => D-Ribulose 1-phosphate. D-Ribulose 1,5-bisphosphate + H2O <=> D-Ribulose 1-phosphate + Orthophosphate (R13090, EC 3.1.3.109). Catalysed by ribulose-1,5-bisphosphate 5-phosphatase: QEJ31_04230.
  Glycolate <=> Glyoxylate. Glycolate + NAD+ <=> Glyoxylate + NADH + H+ (R00717, EC 1.1.1.26). Catalysed by glyoxylate reductase: QEJ31_10810.
  L-Glutamate => L-Glutamine. ATP + L-Glutamate + Ammonia <=> ADP + Orthophosphate + L-Glutamine (R00253, EC 6.3.1.2). Catalysed by glutamine synthetase: QEJ31_01155.
  D-Glycerate => 2-Phospho-D-glycerate. D-Glycerate + ATP <=> 2-Phospho-D-glycerate + ADP (R08572, EC 2.7.1.165). Catalysed by glycerate 2-kinase: QEJ31_10640.
  Acetate => Acetyl-CoA. ATP + Acetate + CoA <=> AMP + Diphosphate + Acetyl-CoA (R00235, EC 6.2.1.1). Catalysed by acetyl-CoA synthetase: acs (QEJ31_09805).

Modules complete in this genome:
  Glycine cleavage system (M00621)
